UMP biosynthesis via de novo pathway in Methanobrevibacter curvatus

Class: Pyrimidine metabolism. Proteins placed by automatic annotation (unreviewed entries).

Sub-pathway: (S)-dihydroorotate from bicarbonate
Step 1 of 3: carbamoyl-phosphate synthase (glutamine-hydrolyzing) (EC 6.3.5.5); glutaminase (EC 3.5.1.2). Genes: carA (MBCUR_17220, A0A165ZF44)
  hydrogencarbonate + L-glutamine + 2 ATP + H2O = carbamoyl phosphate + L-glutamate + 2 ADP + phosphate + 2 H(+) [RHEA:18633]
  L-glutamine + H2O = L-glutamate + NH4(+) [RHEA:15889]
Step 1 of 3: carbamoyl-phosphate synthase (glutamine-hydrolyzing) (EC 6.3.5.5); carbamoyl-phosphate synthase (ammonia) (EC 6.3.4.16). Genes: carB_2 (MBCUR_17180, A0A166C1M0)
  hydrogencarbonate + L-glutamine + 2 ATP + H2O = carbamoyl phosphate + L-glutamate + 2 ADP + phosphate + 2 H(+) [RHEA:18633]
  hydrogencarbonate + NH4(+) + 2 ATP = carbamoyl phosphate + 2 ADP + phosphate + 2 H(+) [RHEA:18029]
Step 2 of 3: aspartate carbamoyltransferase (EC 2.1.3.2). Genes: pyrB (MBCUR_00920, A0A166E7H6)
  carbamoyl phosphate + L-aspartate = N-carbamoyl-L-aspartate + phosphate + H(+) [RHEA:20013]
Step 3 of 3: dihydroorotase (EC 3.5.2.3). Genes: pyrC (MBCUR_15870, A0A165ZQI4)
  (S)-dihydroorotate + H2O = N-carbamoyl-L-aspartate + H(+) [RHEA:24296]

Sub-pathway: orotate from (S)-dihydroorotate (NAD(+) route)
Step 1 of 1: dihydroorotate dehydrogenase (NAD(+)) (EC 1.3.1.14). Genes: pyrD (MBCUR_03620, A0A166CUD2)
  (S)-dihydroorotate + NAD(+) = orotate + NADH + H(+) [RHEA:13513]
  (S)-dihydroorotate + A = orotate + AH2 [RHEA:18073]

Sub-pathway: UMP from orotate
Step 1 of 2: orotate phosphoribosyltransferase (EC 2.4.2.10). Genes: pyrE_2 (MBCUR_05770, A0A166CC13)
  orotidine 5'-phosphate + diphosphate = orotate + 5-phospho-alpha-D-ribose 1-diphosphate [RHEA:10380]
Step 2 of 2: orotidine-5'-phosphate decarboxylase (EC 4.1.1.23). Genes: MBCUR_09650 (A0A166B0K9)
  orotidine 5'-phosphate + H(+) = UMP + CO2 [RHEA:11596]
